Carbon fixation pathways in prokaryotes - Nitrospira defluvii
KEGG pathway nde00720
Organism: Nitrospira defluvii (Prokaryotes > Bacteria > Nitrospirota > Nitrospira)
The steps and any description are KEGG's general ones. This genome's genes are matched to them by orthology.
Class: Metabolism > Energy metabolism

## Reductive citrate cycle (Arnon-Buchanan cycle) (module M00173, partly present)
Step 1: Acetyl-CoA => Pyruvate. 2 Reduced ferredoxin + Acetyl-CoA + CO2 + 2 H+ <=> 2 Oxidized ferredoxin + Pyruvate + CoA (R01196, EC 1.2.7.1). Catalysed by pyruvate ferredoxin oxidoreductase alpha subunit: forA (NIDE0827), porA (NIDE0971), vorA (NIDE3874); pyruvate ferredoxin oxidoreductase beta subunit: forB (NIDE0823), porB (NIDE0970), porB2-C (NIDE1464), forB2 (NIDE1465), vorB (NIDE3873); pyruvate ferredoxin oxidoreductase delta subunit: porE (NIDE0968); pyruvate ferredoxin oxidoreductase gamma subunit: forC (NIDE0824), porC (NIDE0969), vorCD (NIDE3875).
Step 2: Pyruvate => Phosphoenolpyruvate. ATP + Pyruvate + Orthophosphate <=> AMP + Phosphoenolpyruvate + Diphosphate (R00206, EC 2.7.9.1). Catalysed by pyruvate, orthophosphate dikinase: ppdK (NIDE1634).
Step 3: Phosphoenolpyruvate => Oxaloacetate. Reaction R00345. No gene is listed for this step.
* Alternative to steps 2-3: Pyruvate => Oxaloacetate. ATP + Pyruvate + HCO3- <=> ADP + Orthophosphate + Oxaloacetate (R00344, EC 6.4.1.1). Catalysed by pyruvate carboxylase subunit A: pycA (NIDE1205); pyruvate carboxylase subunit B: pycB (NIDE1204).
Step 4: Oxaloacetate => (S)-Malate. (S)-Malate + NAD+ <=> Oxaloacetate + NADH + H+ (R00342, EC 1.1.1.37). Catalysed by malate dehydrogenase: mdh (NIDE3562).
Step 5: (S)-Malate <=> Fumarate. (S)-Malate <=> Fumarate + H2O (R01082, EC 4.2.1.2). Catalysed by fumarate hydratase, class II: fumC (NIDE2454).
Step 6: Fumarate <=> Succinate. Quinone + Succinate <=> Hydroquinone + Fumarate (R02164, EC 1.3.5.1). Catalysed by succinate dehydrogenase flavoprotein subunit: sdhA (NIDE0310); succinate dehydrogenase iron-sulfur subunit: sdhB (NIDE2517); succinate dehydrogenase cytochrome b subunit: sdhE (NIDE2527).
Step 7: Succinate => Succinyl-CoA. ATP + Succinate + CoA <=> ADP + Orthophosphate + Succinyl-CoA (R00405, EC 6.2.1.5). Catalysed by succinyl-CoA synthetase alpha subunit: sucD (NIDE0841); succinyl-CoA synthetase beta subunit: sucC (NIDE0840).
Step 8: Succinyl-CoA => 2-Oxoglutarate. Reaction R01197. No gene is listed for this step.
Step 9: 2-Oxoglutarate => Isocitrate. Isocitrate + NADP+ <=> 2-Oxoglutarate + CO2 + NADPH + H+ (R00267, EC 1.1.1.42). Catalysed by isocitrate dehydrogenase: idh (NIDE0837).
Step 10: Isocitrate => cis-Aconitate. Isocitrate <=> cis-Aconitate + H2O (R01900, EC 4.2.1.3). Catalysed by aconitate hydratase A / 2-methylisocitrate dehydratase: acnA (NIDE0836).
Step 11: cis-Aconitate => Citrate. Citrate <=> cis-Aconitate + H2O (R01325, EC 4.2.1.3). Catalysed by aconitate hydratase A / 2-methylisocitrate dehydratase: acnA.
Step 12: Citrate => (3S)-Citryl-CoA. Reaction R01322. No gene is listed for this step.
Step 13: (3S)-Citryl-CoA => Oxaloacetate + Acetyl-CoA. Reaction R00354. No gene is listed for this step.
* Alternative to steps 12-13: Citrate => Acetyl-CoA. ATP + Citrate + CoA <=> ADP + Orthophosphate + Acetyl-CoA + Oxaloacetate (R00352, EC 2.3.3.8). Catalysed by ATP-citrate lyase alpha-subunit: aclA (NIDE0835); ATP-citrate lyase beta-subunit: aclB (NIDE0834).

## Further reactions
* Acetyl-CoA => Malonyl-CoA. ATP + Acetyl-CoA + HCO3- <=> ADP + Orthophosphate + Malonyl-CoA (R00742, EC 6.4.1.2). Catalysed by acetyl-CoA carboxylase, biotin carboxylase subunit: accC (NIDE2469); acetyl-CoA carboxylase carboxyl transferase subunit alpha: accA (NIDE2583); acetyl-CoA carboxylase carboxyl transferase subunit beta: accD (NIDE1577); acetyl-CoA carboxylase biotin carboxyl carrier protein: accB (NIDE2468).
* (R)-Methylmalonyl-CoA <=> Succinyl-CoA (R00833, EC 5.4.99.2). Catalysed by methylmalonyl-CoA mutase, N-terminal domain: scpAa (NIDE3118); methylmalonyl-CoA mutase, C-terminal domain: scpAb (NIDE3120).
* Acetoacetyl-CoA => Acetyl-CoA. 2 Acetyl-CoA <=> CoA + Acetoacetyl-CoA (R00238, EC 2.3.1.9). Catalysed by acetyl-CoA C-acetyltransferase: fadA (NIDE3104), atoB (NIDE3116).
* Formate + Tetrahydrofolate => 10-Formyltetrahydrofolate. Tetrahydrofolate + Formate + ATP <=> ADP + Orthophosphate + 10-Formyltetrahydrofolate (R00943, EC 6.3.4.3). Catalysed by formate--tetrahydrofolate ligase: fhs (NIDE3713).
* 10-Formyltetrahydrofolate => 5,10-Methenyltetrahydrofolate. 5,10-Methenyltetrahydrofolate + H2O <=> 10-Formyltetrahydrofolate + H+ (R01655, EC 3.5.4.9). Catalysed by methylenetetrahydrofolate dehydrogenase (NADP+) / methenyltetrahydrofolate cyclohydrolase: folD (NIDE0810).
* 5,10-Methenyltetrahydrofolate => 5,10-Methylenetetrahydrofolate. 5,10-Methylenetetrahydrofolate + NADP+ <=> 5,10-Methenyltetrahydrofolate + NADPH (R01220, EC 1.5.1.5). Catalysed by methylenetetrahydrofolate dehydrogenase (NADP+) / methenyltetrahydrofolate cyclohydrolase: folD.
* 5,10-Methylenetetrahydrofolate => 5-Methyltetrahydrofolate. 5-Methyltetrahydrofolate + NAD+ <=> 5,10-Methylenetetrahydrofolate + NADH + H+ (R07168, EC 1.5.1.54). Catalysed by methylenetetrahydrofolate reductase (NADH): metF (NIDE0811).
* Acetyl phosphate <=> Acetate. ATP + Acetate <=> ADP + Acetyl phosphate (R00315, EC 2.7.2.1). Catalysed by acetate kinase: ackA (NIDE3516).
* Acetate => Acetyl-CoA. ATP + Acetate + CoA <=> AMP + Diphosphate + Acetyl-CoA (R00235, EC 6.2.1.1). Catalysed by acetyl-CoA synthetase: acsA (NIDE1643), acsA (NIDE3851).
